Pathway: Xylene degradation - Sinorhizobium meliloti GR4
KEGG pathway smeg00622
Organism: Sinorhizobium meliloti GR4 (Prokaryotes > Bacteria > Alphaproteobacteria > Sinorhizobium)
Projected from a reference pathway through KEGG orthologs, so not all of it need apply to this organism.
Class: Metabolism > Xenobiotics biodegradation and metabolism

## Reactions
* 4-Methylcatechol => 2-Hydroxy-5-methyl-cis,cis-muconic semialdehyde. 4-Methylcatechol + Oxygen <=> 2-Hydroxy-5-methyl-cis,cis-muconic semialdehyde (R05295, EC 1.13.11.2). Catalysed by catechol 2,3-dioxygenase: C770_GR4Chr0989.
* 2-Hydroxy-5-methyl-cis,cis-muconate <=> 2-Oxo-5-methyl-cis-muconate (R05389, EC 5.3.2.6). Catalysed by 4-oxalocrotonate tautomerase: C770_GR4Chr2024, C770_GR4pC0167, C770_GR4pC0758, C770_GR4pD1387.
* 2,3-Dihydroxytoluene => 2-Hydroxy-6-keto-2,4-heptadienoate. 2,3-Dihydroxytoluene + Oxygen <=> 2-Hydroxy-6-keto-2,4-heptadienoate (R04089, EC 1.13.11.2). Catalysed by catechol 2,3-dioxygenase: C770_GR4Chr0989.

## Compounds on the reference map, across all species
Pyruvate; Acetyl-CoA; Acetaldehyde; Propanoyl-CoA; Propanal; 2-Hydroxy-2,4-pentadienoate; Toluate; 2,3-Dihydroxytoluene; 4-Hydroxy-2-oxopentanoate; 2-Hydroxy-6-keto-2,4-heptadienoate; p-Cymene; p-Cumic alcohol; 4-Isopropylbenzaldehyde; p-Cumate; cis-2,3-Dihydroxy-2,3-dihydro-p-cumate; 2,3-Dihydroxy-p-cumate; 2-Hydroxy-3-carboxy-6-oxo-7-methylocta-2,4-dienoate; 2-Hydroxy-6-oxo-7-methylocta-2,4-dienoate; 1,6-Dihydroxy-5-methylcyclohexa-2,4-dienecarboxylate; cis-1,2-Dihydroxy-4-methylcyclohexa-3,5-diene-1-carboxylate; 4-Methylcatechol; 1,2-Dihydroxy-6-methylcyclohexa-3,5-dienecarboxylate; p-Xylene; 4-Methylbenzyl alcohol; p-Tolualdehyde; 2-Hydroxy-5-methyl-cis,cis-muconic semialdehyde; 4-Hydroxy-2-oxohexanoic acid; m-Xylene; 3-Methylbenzaldehyde; m-Methylbenzoate; o-Xylene; 2-Methylbenzyl alcohol; 2-Methylbenzaldehyde; o-Toluate; 3-Methylbenzyl alcohol; 2-Hydroxy-5-methyl-cis,cis-muconate; 2-Oxo-5-methyl-cis-muconate; 2-Hydroxy-cis-hex-2,4-dienoate

## Related pathways
* Glycolysis / Gluconeogenesis; Citrate cycle (TCA cycle); Toluene degradation; Propanoate metabolism
